Thiamine metabolism - Streptomyces vietnamensis
KEGG pathway svt00730
Organism: Streptomyces vietnamensis (Prokaryotes > Bacteria > Actinomycetota > Streptomyces)
Genes are placed on KEGG's reference pathway by orthology. The organism may not use every step.
Class: Metabolism > Metabolism of cofactors and vitamins

## Thiamine biosynthesis, prokaryotes, AIR (+ DXP/glycine) => TMP/TPP (module M00895, partly present)
Step 1: Sulfur-carrier protein => Adenylyl-[sulfur-carrier protein]. Reaction R07459. No gene is listed for this step.
Step 2: Adenylyl-[sulfur-carrier protein] => Thiocarboxy-[sulfur-carrier protein]. Reaction R07461. No gene is listed for this step.
Step 3: New starting compound: Glycine => Iminoglycine. Glycine + Oxygen <=> Iminoglycine + Hydrogen peroxide (R07463, EC 1.4.3.19). Catalysed by glycine oxidase: SVTN_10240.
Step 4: 1-Deoxy-D-xylulose 5-phosphate + Iminoglycine + Thiocarboxy-[sulfur-carrier protein] => 2-[(2R,5Z)-2-Carboxy-4-methylthiazol-5(2H)-ylidene]ethyl phosphate. 1-Deoxy-D-xylulose 5-phosphate + Iminoglycine + Thiocarboxy-[sulfur-carrier protein] <=> 2-[(2R,5Z)-2-Carboxy-4-methylthiazol-5(2H)-ylidene]ethyl phosphate + Sulfur-carrier protein + 2 H2O (R10247, EC 2.8.1.10). Catalysed by thiazole synthase: SVTN_10250.
Step 5: 2-[(2R,5Z)-2-Carboxy-4-methylthiazol-5(2H)-ylidene]ethyl phosphate => 2-(2-Carboxy-4-methylthiazol-5-yl)ethyl phosphate. Reaction R09977. No gene is listed for this step.
Step 6: New starting compound: Aminoimidazole ribotide => 4-Amino-2-methyl-5-(phosphooxymethyl)pyrimidine. Aminoimidazole ribotide + S-Adenosyl-L-methionine <=> 4-Amino-2-methyl-5-(phosphooxymethyl)pyrimidine + 5'-Deoxyadenosine + L-Methionine + Formate + CO (R03472, EC 4.1.99.17). Catalysed by phosphomethylpyrimidine synthase: SVTN_19200.
Step 7: 4-Amino-2-methyl-5-(phosphooxymethyl)pyrimidine => 4-Amino-5-hydroxymethyl-2-methylpyrimidine diphosphate. ATP + 4-Amino-2-methyl-5-(phosphooxymethyl)pyrimidine <=> ADP + 4-Amino-5-hydroxymethyl-2-methylpyrimidine diphosphate (R04509, EC 2.7.4.7). Catalysed by hydroxymethylpyrimidine/phosphomethylpyrimidine kinase: SVTN_27025.
Step 8: 4-Amino-5-hydroxymethyl-2-methylpyrimidine diphosphate + 2-(2-Carboxy-4-methylthiazol-5-yl)ethyl phosphate => Thiamin monophosphate. 4-Amino-5-hydroxymethyl-2-methylpyrimidine diphosphate + 2-(2-Carboxy-4-methylthiazol-5-yl)ethyl phosphate <=> Thiamin monophosphate + Diphosphate + CO2 (R10712, EC 2.5.1.3). Catalysed by thiamine-phosphate pyrophosphorylase: SVTN_10225.
Step 9: Thiamin monophosphate => Thiamin diphosphate. ATP + Thiamin monophosphate <=> ADP + Thiamin diphosphate (R00617, EC 2.7.4.16). Catalysed by thiamine-monophosphate kinase: SVTN_27020.

## Thiamine salvage pathway, HMP/HET => TMP (module M00899, partly present)
Step 1: 5-(2-Hydroxyethyl)-4-methylthiazole => 4-Methyl-5-(2-phosphooxyethyl)thiazole. Reaction R04448. No gene is listed for this step.
Step 2: New starting compound: 4-Amino-5-hydroxymethyl-2-methylpyrimidine => 4-Amino-2-methyl-5-(phosphooxymethyl)pyrimidine. ATP + 4-Amino-5-hydroxymethyl-2-methylpyrimidine <=> ADP + 4-Amino-2-methyl-5-(phosphooxymethyl)pyrimidine (R03471, EC 2.7.1.49). Catalysed by hydroxymethylpyrimidine/phosphomethylpyrimidine kinase: SVTN_27025.
Step 3: 4-Amino-2-methyl-5-(phosphooxymethyl)pyrimidine => 4-Amino-5-hydroxymethyl-2-methylpyrimidine diphosphate. Reaction R04509 (SVTN_27025), as in step 7 of module M00895.
Step 4: 4-Amino-5-hydroxymethyl-2-methylpyrimidine diphosphate + 4-Methyl-5-(2-phosphooxyethyl)thiazole => Thiamin monophosphate. 4-Amino-5-hydroxymethyl-2-methylpyrimidine diphosphate + 4-Methyl-5-(2-phosphooxyethyl)thiazole <=> Diphosphate + Thiamin monophosphate (R03223, EC 2.5.1.3). Catalysed by thiamine-phosphate pyrophosphorylase: SVTN_10225.

## Further reactions
* Thiamin monophosphate => Thiamine. Thiamin monophosphate + H2O <=> Thiamine + Orthophosphate (R02135, EC 3.1.3.1, 3.1.3.100). Catalysed by alkaline phosphatase: SVTN_20145; ribosome biogenesis GTPase / thiamine phosphate phosphatase: SVTN_25255, SVTN_29665.
* Thiamin diphosphate => Thiamin monophosphate. Thiamin diphosphate + H2O <=> Thiamin monophosphate + Orthophosphate (R00615, EC 3.6.1.15, 3.6.1.-). Catalysed by nucleoside-triphosphatase: SVTN_37200; ribosome biogenesis GTPase / thiamine phosphate phosphatase: SVTN_25255, SVTN_29665.
* Thiamin diphosphate => Thiamin triphosphate. Thiamin diphosphate + ADP <=> Thiamin triphosphate + AMP (R11319, EC 2.7.4.3). Catalysed by adenylate kinase: SVTN_22935.
* D-Glyceraldehyde 3-phosphate + Pyruvate => 1-Deoxy-D-xylulose 5-phosphate. Pyruvate + D-Glyceraldehyde 3-phosphate <=> 1-Deoxy-D-xylulose 5-phosphate + CO2 (R05636, EC 2.2.1.7). Catalysed by 1-deoxy-D-xylulose-5-phosphate synthase: SVTN_29140.
* [Enzyme]-cysteine + L-Cysteine => [Enzyme]-S-sulfanylcysteine. [Enzyme]-cysteine + L-Cysteine <=> [Enzyme]-S-sulfanylcysteine + L-Alanine (R07460, EC 2.8.1.7). Catalysed by cysteine desulfurase: SVTN_10465, SVTN_25955, SVTN_26545.
